Organism: Pseudomonas frederiksbergensis. Proteins placed by automatic annotation (unreviewed entries).

Sub-pathway: L-tryptophan from chorismate
Step 1 of 5: anthranilate synthase (EC 4.1.3.27). Genes: trpE (BLL42_16525, A0A1J0EMY0), trpE (BK666_21620, A0A423JYH3)
  chorismate + L-glutamine = anthranilate + pyruvate + L-glutamate + H(+) [RHEA:21732]
Step 2 of 5: anthranilate phosphoribosyltransferase (EC 2.4.2.18). Genes: trpD (BLL42_16540, A0A1J0EMK4), trpD (BK666_21605, A0A423JYF5)
  N-(5-phospho-beta-D-ribosyl)anthranilate + diphosphate = 5-phospho-alpha-D-ribose 1-diphosphate + anthranilate [RHEA:11768]
Step 3 of 5: phosphoribosylanthranilate isomerase (EC 5.3.1.24). Genes: trpF (BLL42_03710, A0A1J0EFI7), trpF (BK666_20305, A0A423JZK8)
  N-(5-phospho-beta-D-ribosyl)anthranilate = 1-(2-carboxyphenylamino)-1-deoxy-D-ribulose 5-phosphate [RHEA:21540]
Step 4 of 5: indole-3-glycerol-phosphate synthase (EC 4.1.1.48). Genes: trpC (BLL42_16545, A0A1J0EMT5), trpC (BK666_21600, A0A423JYG7)
  1-(2-carboxyphenylamino)-1-deoxy-D-ribulose 5-phosphate + H(+) = (1S,2R)-1-C-(indol-3-yl)glycerol 3-phosphate + CO2 + H2O [RHEA:23476]
Step 5 of 5: tryptophan synthase (EC 4.2.1.20). Genes: trpB (BLL42_13615, A0A1J0EKR1), trpA (BLL42_13620, A0A1J0ELC1), trpA (BK666_22645, A0A423JYD2), trpB (BK666_22640, A0A423JYG3)
  (1S,2R)-1-C-(indol-3-yl)glycerol 3-phosphate + L-serine = D-glyceraldehyde 3-phosphate + L-tryptophan + H2O [RHEA:10532]

Pathway: L-tryptophan biosynthesis (amino-acid biosynthesis) in Pseudomonas frederiksbergensis.
